A KEGG organism pathway
Organism: Bifidobacterium animalis subsp. lactis Bl-04 (Prokaryotes > Bacteria > Actinomycetota > Bifidobacterium)
Derived from the reference map by orthology, which does not show that the pathway is active here.

## Reactions
* Chloroacetic acid => Glycolate. Chloroacetic acid + H2O <=> Glycolate + Hydrochloric acid (R05287, EC 3.8.1.2). Catalysed by 2-haloacid dehalogenase: Balac_0102, Balac_0478, Balac_0868.
* trans-3-Chloro-2-propene-1-ol => trans-3-Chloroallyl aldehyde. trans-3-Chloro-2-propene-1-ol + NAD+ <=> trans-3-Chloroallyl aldehyde + NADH + H+ (R05233, EC 1.1.1.1). Catalysed by acetaldehyde dehydrogenase / alcohol dehydrogenase: Balac_0378.
* cis-3-Chloro-2-propene-1-ol => cis-3-Chloroallyl aldehyde. cis-3-Chloro-2-propene-1-ol + NAD+ <=> cis-3-Chloroallyl aldehyde + NADH + H+ (R05234, EC 1.1.1.1). Catalysed by acetaldehyde dehydrogenase / alcohol dehydrogenase: Balac_0378.

## Compounds on the reference map, across all species
CO2; Acetyl-CoA; Glyoxylate; Formate; Formaldehyde; Acetaldehyde; Glycolate; Oxalate; 3-Oxopropanoate; CO; Ethylene glycol; Acetylene; Dichloromethane; Ethylene; Ethylene oxide; trans-1,3-Dichloropropene; cis-1,3-Dichloropropene; trans-3-Chloro-2-propene-1-ol; cis-3-Chloro-2-propene-1-ol; trans-3-Chloroallyl aldehyde; trans-3-Chloroacrylic acid; cis-3-Chloroacrylic acid; 1,2-Dichloroethane; 2-Chloroethanol; Chloroacetaldehyde; Chloroacetic acid; Tetrachloroethene; Trichloroethene; trans-1,2-Dichloroethene; cis-1,2-Dichloroethene; Vinyl chloride; Trichloroethanol; TCE epoxide; Dichloroacetate; Trichloroacetate; Chloral; cis-3-Chloroallyl aldehyde; 1,1,1-Trichloroethane; 1,1-Dichloroethane; Chloroethane; Chloroethylene oxide; 2-Hydroxyethyl-CoM; 2-Chloro-2-hydroxyethyl-CoM

Name of this pathway: Chloroalkane and chloroalkene degradation - Bifidobacterium animalis subsp. lactis Bl-04
KEGG pathway blc00625
Class: Metabolism > Xenobiotics biodegradation and metabolism

## Related pathways
* Pyruvate metabolism; Glyoxylate and dicarboxylate metabolism; Methane metabolism
